A KEGG organism pathway
Organism: Tolumonas auensis (Prokaryotes > Bacteria > other Gammaproteobacteria > Tolumonas)
The steps and any description are KEGG's general ones. This genome's genes are matched to them by orthology.

Genes
- Tola_2127: 5-methyltetrahydrofolate--homocysteine methyltransferase [K00548; EC 2.1.1.13]

Name of this pathway: Cobalamin transport and metabolism - Tolumonas auensis
KEGG pathway tau04980
Class: Organismal Systems > Digestive system
